Galactose metabolism in Paraburkholderia dioscoreae

Class: Carbohydrate metabolism. Proteins placed by automatic annotation (unreviewed entries).

Member: UDP-glucose 4-epimerase (EC 5.1.3.2). Genes: galE (PDMSB3_1518, A0A5Q4Z1W6), galE (PDMSB3_0807, A0A5Q4Z9I9)
  UDP-alpha-D-glucose = UDP-alpha-D-galactose [RHEA:22168]
